Organism: Brasilonema sennae CENA114. Proteins placed by automatic annotation (unreviewed entries).

Member: ribonucleoside-diphosphate reductase (EC 1.17.4.1). Genes: DP114_20190 (A0A856MFB7), DP114_20185 (A0A856MH12)
  a 2'-deoxyribonucleoside 5'-diphosphate + [thioredoxin]-disulfide + H2O = a ribonucleoside 5'-diphosphate + [thioredoxin]-dithiol [RHEA:23252]

Pathway: DNA replication (genetic information processing) in Brasilonema sennae CENA114.
